Galactose metabolism - Rossellomorea vietnamensis
KEGG pathway bvq00052
Organism: Rossellomorea vietnamensis (Prokaryotes > Bacteria > Bacilli > Rossellomorea)
Projected from a reference pathway through KEGG orthologs, so not all of it need apply to this organism.
Class: Metabolism > Carbohydrate metabolism

[Galactose degradation, Leloir pathway, galactose => alpha-D-glucose-1P (module M00632, complete in this genome)]
1. D-Galactose <=> alpha-D-Galactose (R10619, EC 5.1.3.3). Catalysed by aldose 1-epimerase: FHE72_21755.
2. alpha-D-Galactose => alpha-D-Galactose 1-phosphate. ATP + alpha-D-Galactose <=> ADP + alpha-D-Galactose 1-phosphate (R01092, EC 2.7.1.6). Catalysed by galactokinase: FHE72_21770.
3. alpha-D-Galactose 1-phosphate + UDP-glucose <=> UDP-alpha-D-galactose + D-Glucose 1-phosphate. UDP-glucose + alpha-D-Galactose 1-phosphate <=> D-Glucose 1-phosphate + UDP-alpha-D-galactose (R00955, EC 2.7.7.12). Catalysed by UDPglucose--hexose-1-phosphate uridylyltransferase: galT (FHE72_21760).
4. UDP-alpha-D-galactose <=> UDP-glucose. UDP-glucose <=> UDP-alpha-D-galactose (R00291, EC 5.1.3.2). Catalysed by UDP-glucose 4-epimerase: galE (FHE72_01300), FHE72_10245, galE (FHE72_21765), galE (FHE72_21845), FHE72_22100.

[Further reactions]
  D-Tagatose 6-phosphate <=> D-Tagatose 1,6-bisphosphate. D-Tagatose 6-phosphate + ATP <=> D-Tagatose 1,6-bisphosphate + ADP (R03236, EC 2.7.1.11). Catalysed by 6-phosphofructokinase 1: pfkA (FHE72_16545).
  D-Tagatose 6-phosphate <=> D-Tagatose 1,6-bisphosphate. CTP + D-Tagatose 6-phosphate <=> CDP + D-Tagatose 1,6-bisphosphate (R03237, EC 2.7.1.11). Catalysed by 6-phosphofructokinase 1: pfkA.
  D-Tagatose 6-phosphate <=> D-Tagatose 1,6-bisphosphate. UTP + D-Tagatose 6-phosphate <=> UDP + D-Tagatose 1,6-bisphosphate (R03238, EC 2.7.1.11). Catalysed by 6-phosphofructokinase 1: pfkA.
  D-Tagatose 6-phosphate <=> D-Tagatose 1,6-bisphosphate. ITP + D-Tagatose 6-phosphate <=> IDP + D-Tagatose 1,6-bisphosphate (R03239, EC 2.7.1.11). Catalysed by 6-phosphofructokinase 1: pfkA.
  alpha-D-Glucose <=> alpha-D-Glucose 6-phosphate. ATP + alpha-D-Glucose <=> ADP + alpha-D-Glucose 6-phosphate (R01786, EC 2.7.1.2). Catalysed by glucokinase: FHE72_14920.
  Sucrose => D-Glucose + D-Fructose. Sucrose + H2O <=> D-Fructose + D-Glucose (R00801, EC 3.2.1.10, 3.2.1.20). Catalysed by oligo-1,6-glucosidase: FHE72_04395, FHE72_07175; alpha-glucosidase: FHE72_15315.
  D-Glucose 1-phosphate <=> UDP-glucose. UTP + D-Glucose 1-phosphate <=> Diphosphate + UDP-glucose (R00289, EC 2.7.7.9). Catalysed by UTP--glucose-1-phosphate uridylyltransferase: galU (FHE72_01275), galU (FHE72_21225), galU (FHE72_21890).
  D-Glucose 1-phosphate <=> alpha-D-Glucose 6-phosphate (R00959, EC 5.4.2.2). Catalysed by phosphoglucomutase: FHE72_07185.

[Modules complete in this genome]
  Galactose degradation, Leloir pathway, galactose => alpha-D-glucose-1P (M00632)
  UDP-Gal biosynthesis, Gal => UDP-Gal (M00554)
